Organism: Populus trichocarpa
Source: MapMan bin assignment (PLAZA 5.0)

Genes assigned to this bin (4):
LOC7495848, LOC7489580, LOC7455238, LOC18107083

MapMan bin: Protein biosynthesis > aminoacyl-tRNA synthetase activities > methionine-tRNA ligase
Identifier: 17.2.14
Parent bin: Protein biosynthesis > aminoacyl-tRNA synthetase activities
